Organism: Erigeron canadensis
Source: MapMan bin assignment (PLAZA 5.0)

Genes assigned to this bin (1):
- ECA233G2638

MapMan bin: RNA processing > pre-mRNA splicing > U12-type-intron-specific minor spliceosome > splicing factor (RBM48)
Identifier: 16.2.4.4
Parent bin: RNA processing > pre-mRNA splicing > U12-type-intron-specific minor spliceosome
